Organism: Beta vulgaris subsp. vulgaris
Source: MapMan bin assignment (MapMan store resource 534)

Genes assigned to this bin (2):
- bv2_025600_eucd
- bv6_138060_xufk

MapMan bin: Protein homeostasis > ubiquitin-proteasome system > ubiquitin-fold protein conjugation > ubiquitin conjugation (ubiquitylation) > regulatory protein (DA1) of ubiquitin receptor activity
Identifier: 19.2.2.1.6
Parent bin: Protein homeostasis > ubiquitin-proteasome system > ubiquitin-fold protein conjugation > ubiquitin conjugation (ubiquitylation)
